L-serine biosynthesis in Micromonospora radicis

Class: Amino-acid biosynthesis. Proteins placed by automatic annotation (unreviewed entries).

Sub-pathway: L-serine from 3-phospho-D-glycerate
Step 1 of 3: phosphoglycerate dehydrogenase (EC 1.1.1.95); 2-oxoglutarate reductase (EC 1.1.1.399). Genes: D2L64_03235 (A0A418MZ77)
  (2R)-3-phosphoglycerate + NAD(+) = 3-phosphooxypyruvate + NADH + H(+) [RHEA:12641]
  (R)-2-hydroxyglutarate + NAD(+) = 2-oxoglutarate + NADH + H(+) [RHEA:49612]
Step 2 of 3: phosphoserine transaminase (EC 2.6.1.52). Genes: serC (D2L64_23970, A0A418MP28), D2L64_17415 (A0A418MSL1)
  O-phospho-L-serine + 2-oxoglutarate = 3-phosphooxypyruvate + L-glutamate [RHEA:14329]
  4-(phosphooxy)-L-threonine + 2-oxoglutarate = (R)-3-hydroxy-2-oxo-4-phosphooxybutanoate + L-glutamate [RHEA:16573]
